N-acetylneuraminate degradation in Trichococcus shcherbakoviae subsp. psychrophilus

Class: Amino-sugar metabolism. Proteins placed by automatic annotation (unreviewed entries).

Sub-pathway: D-fructose 6-phosphate from N-acetylneuraminate
Step 3 of 5: N-acylglucosamine-6-phosphate 2-epimerase (EC 5.1.3.9). Genes: nanE (FHK04_10340, A0A5C5E729)
  an N-acyl-D-glucosamine 6-phosphate = an N-acyl-D-mannosamine 6-phosphate [RHEA:23932]
Step 5 of 5: glucosamine-6-phosphate deaminase (EC 3.5.99.6). Genes: nagB (FHK04_08575, A0A5C5E4L3)
  alpha-D-glucosamine 6-phosphate + H2O = beta-D-fructose 6-phosphate + NH4(+) [RHEA:12172]
